A KEGG organism pathway
Organism: Gordonia amicalis (Prokaryotes > Bacteria > Actinomycetota > Gordonia)
Derived from the reference map by orthology, which does not show that the pathway is active here.

Reaction sequence 1:
(1) D-Glyceraldehyde 3-phosphate + Pyruvate <=> 1-Deoxy-D-xylulose 5-phosphate. Pyruvate + D-Glyceraldehyde 3-phosphate <=> 1-Deoxy-D-xylulose 5-phosphate + CO2 (R05636, EC 2.2.1.7). Catalysed by 1-deoxy-D-xylulose-5-phosphate synthase: dxs (IHQ52_16650).
(2) 1-Deoxy-D-xylulose 5-phosphate => 2-C-Methyl-D-erythritol 4-phosphate. 2-C-Methyl-D-erythritol 4-phosphate + NADP+ <=> 1-Deoxy-D-xylulose 5-phosphate + NADPH + H+ (R05688, EC 1.1.1.267). Catalysed by 1-deoxy-D-xylulose-5-phosphate reductoisomerase: dxr (IHQ52_17300).
(3) 2-C-Methyl-D-erythritol 4-phosphate => 4-(Cytidine 5'-diphospho)-2-C-methyl-D-erythritol. 2-C-Methyl-D-erythritol 4-phosphate + CTP <=> 4-(Cytidine 5'-diphospho)-2-C-methyl-D-erythritol + Diphosphate (R05633, EC 2.7.7.60). Catalysed by 2-C-methyl-D-erythritol 4-phosphate cytidylyltransferase: ispD (IHQ52_07165).
(4) 4-(Cytidine 5'-diphospho)-2-C-methyl-D-erythritol => 2-Phospho-4-(cytidine 5'-diphospho)-2-C-methyl-D-erythritol. 4-(Cytidine 5'-diphospho)-2-C-methyl-D-erythritol + ATP <=> 2-Phospho-4-(cytidine 5'-diphospho)-2-C-methyl-D-erythritol + ADP (R05634, EC 2.7.1.148). Catalysed by 4-diphosphocytidyl-2-C-methyl-D-erythritol kinase: IHQ52_10270.
(5) 2-Phospho-4-(cytidine 5'-diphospho)-2-C-methyl-D-erythritol => 2-C-Methyl-D-erythritol 2,4-cyclodiphosphate. 2-Phospho-4-(cytidine 5'-diphospho)-2-C-methyl-D-erythritol <=> 2-C-Methyl-D-erythritol 2,4-cyclodiphosphate + CMP (R05637, EC 4.6.1.12). Catalysed by 2-C-methyl-D-erythritol 2,4-cyclodiphosphate synthase: ispF (IHQ52_07170).
(6) 2-C-Methyl-D-erythritol 2,4-cyclodiphosphate => 1-Hydroxy-2-methyl-2-butenyl 4-diphosphate. 2-C-Methyl-D-erythritol 2,4-cyclodiphosphate + 2 Reduced ferredoxin <=> 1-Hydroxy-2-methyl-2-butenyl 4-diphosphate + H2O + 2 Oxidized ferredoxin (R08689, EC 1.17.7.1). Catalysed by (E)-4-hydroxy-3-methylbut-2-enyl-diphosphate synthase: ispG (IHQ52_17290). Alternatively: 1-Hydroxy-2-methyl-2-butenyl 4-diphosphate + H2O + Oxidized flavodoxin <=> 2-C-Methyl-D-erythritol 2,4-cyclodiphosphate + Reduced flavodoxin (R10859, EC 1.17.7.3). Catalysed by (E)-4-hydroxy-3-methylbut-2-enyl-diphosphate synthase: ispG.
(7) 1-Hydroxy-2-methyl-2-butenyl 4-diphosphate => Isopentenyl diphosphate. 1-Hydroxy-2-methyl-2-butenyl 4-diphosphate + 2 Reduced ferredoxin + 2 H+ <=> Isopentenyl diphosphate + 2 Oxidized ferredoxin + H2O (R05884, EC 1.17.7.4). Catalysed by 4-hydroxy-3-methylbut-2-en-1-yl diphosphate reductase: IHQ52_11110.
(8) Isopentenyl diphosphate <=> Dimethylallyl diphosphate (R01123, EC 5.3.3.2). Catalysed by isopentenyl-diphosphate Delta-isomerase: idi (IHQ52_05420).

Reaction sequence 2:
(1) Dimethylallyl diphosphate + Isopentenyl diphosphate => Geranyl diphosphate. Dimethylallyl diphosphate + Isopentenyl diphosphate <=> Diphosphate + Geranyl diphosphate (R01658, EC 2.5.1.1). Catalysed by geranylgeranyl diphosphate synthase, type I: IHQ52_05455, IHQ52_18450.
(2) Geranyl diphosphate + Isopentenyl diphosphate => trans,trans-Farnesyl diphosphate. Geranyl diphosphate + Isopentenyl diphosphate <=> Diphosphate + trans,trans-Farnesyl diphosphate (R02003, EC 2.5.1.10). Catalysed by geranylgeranyl diphosphate synthase, type I: IHQ52_05455, IHQ52_18450.
(3) trans,trans-Farnesyl diphosphate + Isopentenyl diphosphate => Geranylgeranyl diphosphate. trans,trans-Farnesyl diphosphate + Isopentenyl diphosphate <=> Diphosphate + Geranylgeranyl diphosphate (R02061, EC 2.5.1.29). Catalysed by geranylgeranyl diphosphate synthase, type I: IHQ52_05455, IHQ52_18450.

Further reactions:
  Acetyl-CoA <=> Acetoacetyl-CoA. 2 Acetyl-CoA <=> CoA + Acetoacetyl-CoA (R00238, EC 2.3.1.9). Catalysed by acetyl-CoA C-acetyltransferase: IHQ52_00470, IHQ52_00670, IHQ52_01555, IHQ52_01825, IHQ52_10330, IHQ52_10845, IHQ52_12405, IHQ52_20190, IHQ52_22860.
  Geranyl diphosphate + Isopentenyl diphosphate => 2-cis,6-trans-Farnesyl diphosphate. Geranyl diphosphate + Isopentenyl diphosphate <=> 2-cis,6-trans-Farnesyl diphosphate + Diphosphate (R08528, EC 2.5.1.68). Catalysed by short-chain Z-isoprenyl diphosphate synthase: IHQ52_10985.
  1-Hydroxy-2-methyl-2-butenyl 4-diphosphate => Dimethylallyl diphosphate. Dimethylallyl diphosphate + 2 Oxidized ferredoxin + H2O <=> 1-Hydroxy-2-methyl-2-butenyl 4-diphosphate + 2 Reduced ferredoxin + 2 H+ (R08210, EC 1.17.7.4). Catalysed by 4-hydroxy-3-methylbut-2-en-1-yl diphosphate reductase: IHQ52_11110.
  trans,trans-Farnesyl diphosphate => di-trans,poly-cis-Undecaprenyl diphosphate. trans,trans-Farnesyl diphosphate + 8 Isopentenyl diphosphate <=> di-trans,poly-cis-Undecaprenyl diphosphate + 8 Diphosphate (R06447, EC 2.5.1.31). Catalysed by undecaprenyl diphosphate synthase: IHQ52_19085.

The pathway described above: Terpenoid backbone biosynthesis - Gordonia amicalis
KEGG pathway gami00900
Class: Metabolism > Metabolism of terpenoids and polyketides

Terpenoids, also known as isoprenoids, are a large class of natural products consisting of isoprene (C5) units. There are two biosynthetic pathways, the mevalonate pathway and the non-mevalonate pathway or the MEP/DOXP pathway, for the terpenoid building blocks: isopentenyl diphosphate (IPP) and dimethylallyl diphosphate (DMAPP). The action of prenyltransferases then generates higher-order building blocks: geranyl diphosphate (GPP), farsenyl diphosphate (FPP), and geranylgeranyl diphosphate (GGPP), which are the precursors of monoterpenoids (C10), sesquiterpenoids (C15), and diterpenoids (C20), respectively. Condensation of these building blocks gives rise to the precursors of sterols (C30) and carotenoids (C40). The MEP/DOXP pathway is absent in higher animals and fungi, but in green plants the MEP/DOXP and mevalonate pathways co-exist in separate cellular compartments. The MEP/DOXP pathway, operating in the plastids, is responsible for the formation of essential oil monoterpenes and linalyl acetate, some sesquiterpenes, diterpenes, and carotenoids and phytol. The mevalonate pathway, operating in the cytosol, gives rise to triterpenes, sterols, and most sesquiterpenes.

Modules complete in this genome:
  C10-C20 isoprenoid biosynthesis, bacteria (M00364)
  C10-C20 isoprenoid biosynthesis, archaea (M00365)
  C5 isoprenoid biosynthesis, non-mevalonate pathway (M00096)
